Clusters of the STRING functional association network
Organism: Clostridium merdae

Mixed, incl. Secretion, and Pilus organization: GCA_900176635_00684; GCA_900176635_00685; GCA_900176635_00686; GCA_900176635_00687; GCA_900176635_00688; GCA_900176635_00689; GCA_900176635_00690; GCA_900176635_02001; GCA_900176635_02557; GCA_900176635_02558; GCA_900176635_02559; GCA_900176635_02560; GCA_900176635_02561; GCA_900176635_02562; GCA_900176635_02563; GCA_900176635_02564; GCA_900176635_02565; GCA_900176635_02566; GCA_900176635_02567; GCA_900176635_02568; GCA_900176635_02569; GCA_900176635_02570; GCA_900176635_02571; GCA_900176635_02623; GCA_900176635_02624
Mixed, incl. Secretion, and GtrA-like protein: GCA_900176635_02557; GCA_900176635_02558; GCA_900176635_02559; GCA_900176635_02560; GCA_900176635_02561; GCA_900176635_02562; GCA_900176635_02563; GCA_900176635_02564; GCA_900176635_02565; GCA_900176635_02566; GCA_900176635_02567; GCA_900176635_02568; GCA_900176635_02569; GCA_900176635_02570; GCA_900176635_02571
Protein transport across the cell outer membrane, and Pilus organization: GCA_900176635_02557; GCA_900176635_02561; GCA_900176635_02562; GCA_900176635_02563; GCA_900176635_02565
Mixed, incl. GtrA-like protein, and Phosphodiester glycosidase: GCA_900176635_02566; GCA_900176635_02567; GCA_900176635_02568; GCA_900176635_02569; GCA_900176635_02570; GCA_900176635_02571
Mixed, incl. Pilus organization, and Transglutaminase-like superfamily: GCA_900176635_00684; GCA_900176635_00685; GCA_900176635_00686; GCA_900176635_00687; GCA_900176635_00689; GCA_900176635_00690
Mixed, incl. Methyltransferase complex, and TRAM domain: GCA_900176635_01526; GCA_900176635_01837; GCA_900176635_01871; GCA_900176635_01872; GCA_900176635_02231; GCA_900176635_02533; GCA_900176635_02536; GCA_900176635_02537; GCA_900176635_02538; GCA_900176635_02686
Methyltransferase complex, and TRAM domain: GCA_900176635_01526; GCA_900176635_01837; GCA_900176635_01871; GCA_900176635_01872; GCA_900176635_02686
Mixed, incl. Glycerol metabolic process, and Uncharacterised 5xTM membrane BCR, YitT family COG1284: GCA_900176635_00136; GCA_900176635_00139; GCA_900176635_00140; GCA_900176635_00168; GCA_900176635_00186; GCA_900176635_00267; GCA_900176635_00268; GCA_900176635_00307; GCA_900176635_00308; GCA_900176635_00309; GCA_900176635_00310; GCA_900176635_00377; GCA_900176635_00378; GCA_900176635_00808; GCA_900176635_00893; GCA_900176635_00954; GCA_900176635_01178; GCA_900176635_01179; GCA_900176635_01216; GCA_900176635_01222; GCA_900176635_01336; GCA_900176635_01425; GCA_900176635_01426; GCA_900176635_01492; GCA_900176635_01496; GCA_900176635_01498; GCA_900176635_01543; GCA_900176635_01669; GCA_900176635_01670; GCA_900176635_01672; GCA_900176635_01673; GCA_900176635_01814; GCA_900176635_01816; GCA_900176635_01817; GCA_900176635_01874; GCA_900176635_01875; GCA_900176635_01898; GCA_900176635_01899; GCA_900176635_01900; GCA_900176635_01901; GCA_900176635_01902; GCA_900176635_01977; GCA_900176635_02149; GCA_900176635_02320; GCA_900176635_02321
Mostly uncharacterized, incl. Collagen binding, and Cellular response to chemical stimulus: GCA_900176635_00136; GCA_900176635_00139; GCA_900176635_00140; GCA_900176635_00168; GCA_900176635_00267; GCA_900176635_00268; GCA_900176635_01216; GCA_900176635_01336; GCA_900176635_01492; GCA_900176635_01496; GCA_900176635_01498; GCA_900176635_01669; GCA_900176635_01670; GCA_900176635_01672; GCA_900176635_01673; GCA_900176635_01874; GCA_900176635_01875; GCA_900176635_01898; GCA_900176635_01899; GCA_900176635_01900; GCA_900176635_01901; GCA_900176635_01902; GCA_900176635_02149; GCA_900176635_02320; GCA_900176635_02321
Mostly uncharacterized, incl. Nickel, and HIT domain: GCA_900176635_00168; GCA_900176635_00267; GCA_900176635_00268; GCA_900176635_01216; GCA_900176635_01336; GCA_900176635_01874; GCA_900176635_01875; GCA_900176635_01898; GCA_900176635_01899; GCA_900176635_01900; GCA_900176635_01901; GCA_900176635_01902; GCA_900176635_02149
Mixed, incl. HIT domain, and Transglycosylase associated protein: GCA_900176635_00267; GCA_900176635_00268; GCA_900176635_01216; GCA_900176635_01336; GCA_900176635_02149
Mixed, incl. NAD(P)-binding Rossmann-like domain, and Transcriptional regulator C-terminal region: GCA_900176635_01898; GCA_900176635_01899; GCA_900176635_01900; GCA_900176635_01901; GCA_900176635_01902
Mixed, incl. Collagen binding, and Response to metal ion: GCA_900176635_00136; GCA_900176635_00139; GCA_900176635_00140; GCA_900176635_01492; GCA_900176635_01496; GCA_900176635_01498; GCA_900176635_01669; GCA_900176635_01670; GCA_900176635_01672; GCA_900176635_01673; GCA_900176635_02320; GCA_900176635_02321
Mixed, incl. Collagen binding, and Response to metal ion: GCA_900176635_01669; GCA_900176635_01670; GCA_900176635_01672; GCA_900176635_01673; GCA_900176635_02320; GCA_900176635_02321
Mixed, incl. Glycerol metabolic process, and Uncharacterised 5xTM membrane BCR, YitT family COG1284: GCA_900176635_00186; GCA_900176635_00307; GCA_900176635_00308; GCA_900176635_00309; GCA_900176635_00310; GCA_900176635_00377; GCA_900176635_00378; GCA_900176635_00808; GCA_900176635_00893; GCA_900176635_00954; GCA_900176635_01178; GCA_900176635_01179; GCA_900176635_01222; GCA_900176635_01425; GCA_900176635_01426; GCA_900176635_01543; GCA_900176635_01814; GCA_900176635_01816; GCA_900176635_01817; GCA_900176635_01977
Mixed, incl. Lipid-binding, and Transposition: GCA_900176635_00186; GCA_900176635_00307; GCA_900176635_00308; GCA_900176635_00309; GCA_900176635_00310; GCA_900176635_00377; GCA_900176635_00378; GCA_900176635_00893; GCA_900176635_00954; GCA_900176635_01178; GCA_900176635_01179; GCA_900176635_01222; GCA_900176635_01543
Lipid-binding: GCA_900176635_00186; GCA_900176635_00893; GCA_900176635_00954; GCA_900176635_01222; GCA_900176635_01543
Mixed, incl. Uncharacterised 5xTM membrane BCR, YitT family COG1284, and Suppression of autophagy: GCA_900176635_00808; GCA_900176635_01425; GCA_900176635_01426; GCA_900176635_01814; GCA_900176635_01816; GCA_900176635_01817; GCA_900176635_01977
Mixed, incl. Response to virus, and Fluoride transmembrane transport: GCA_900176635_00288; GCA_900176635_00289; GCA_900176635_00302; GCA_900176635_00303; GCA_900176635_00306; GCA_900176635_00774; GCA_900176635_00775; GCA_900176635_00776; GCA_900176635_00778; GCA_900176635_01180; GCA_900176635_01181; GCA_900176635_01182; GCA_900176635_01183; GCA_900176635_01184; GCA_900176635_01185; GCA_900176635_01186; GCA_900176635_01189; GCA_900176635_01190
Mixed, incl. PP-loop family, and Purine nucleotide salvage: GCA_900176635_02231; GCA_900176635_02533; GCA_900176635_02536; GCA_900176635_02537; GCA_900176635_02538
Mixed, incl. Response to virus, and Fluoride transmembrane transport: GCA_900176635_00302; GCA_900176635_00303; GCA_900176635_00306; GCA_900176635_01180; GCA_900176635_01181; GCA_900176635_01182; GCA_900176635_01183; GCA_900176635_01184; GCA_900176635_01185; GCA_900176635_01186; GCA_900176635_01189; GCA_900176635_01190
Response to virus, and Maintenance of DNA repeat elements: GCA_900176635_01180; GCA_900176635_01181; GCA_900176635_01182; GCA_900176635_01183; GCA_900176635_01184; GCA_900176635_01185; GCA_900176635_01186
Mixed, incl. Protein export, and Porphyrin and chlorophyll metabolism: GCA_900176635_00288; GCA_900176635_00289; GCA_900176635_00774; GCA_900176635_00775; GCA_900176635_00776; GCA_900176635_00778
Mostly uncharacterized, incl. tRNA 3-end processing, and RNA methyltransferase activity: GCA_900176635_00552; GCA_900176635_00553; GCA_900176635_00557; GCA_900176635_00558; GCA_900176635_00756; GCA_900176635_00757; GCA_900176635_00758; GCA_900176635_00759; GCA_900176635_00760; GCA_900176635_00761; GCA_900176635_00762; GCA_900176635_00763; GCA_900176635_00764; GCA_900176635_00765; GCA_900176635_00766; GCA_900176635_00767; GCA_900176635_00768; GCA_900176635_00769; GCA_900176635_00770; GCA_900176635_01278; GCA_900176635_01279; GCA_900176635_01281; GCA_900176635_01399; GCA_900176635_01400
Mostly uncharacterized, incl. tRNA 3-end processing, and Replication initiation and membrane attachment: GCA_900176635_00756; GCA_900176635_00757; GCA_900176635_00758; GCA_900176635_00759; GCA_900176635_00760; GCA_900176635_00761; GCA_900176635_00762; GCA_900176635_00763; GCA_900176635_00764; GCA_900176635_00765; GCA_900176635_00766; GCA_900176635_00767; GCA_900176635_00768; GCA_900176635_00769; GCA_900176635_00770
Mixed, incl. tRNA 3-end processing, and AAA domain: GCA_900176635_00758; GCA_900176635_00759; GCA_900176635_00760; GCA_900176635_00761; GCA_900176635_00762; GCA_900176635_00763; GCA_900176635_00764; GCA_900176635_00765; GCA_900176635_00766; GCA_900176635_00767
Mixed, incl. tRNA 3-end processing, and SpoU rRNA Methylase family: GCA_900176635_00552; GCA_900176635_00553; GCA_900176635_00557; GCA_900176635_00558; GCA_900176635_01399; GCA_900176635_01400
Mixed, incl. Barstar (barnase inhibitor), and AraC-like ligand binding domain: GCA_900176635_00327; GCA_900176635_00329; GCA_900176635_00330; GCA_900176635_00331; GCA_900176635_00332; GCA_900176635_00333; GCA_900176635_00335; GCA_900176635_00337; GCA_900176635_00338; GCA_900176635_00339; GCA_900176635_00340; GCA_900176635_00341; GCA_900176635_01993; GCA_900176635_01994; GCA_900176635_01995; GCA_900176635_01996; GCA_900176635_01997; GCA_900176635_01998
Mixed, incl. AraC-like ligand binding domain, and Transmembrane: GCA_900176635_00327; GCA_900176635_00329; GCA_900176635_00330; GCA_900176635_00331; GCA_900176635_00332; GCA_900176635_00333; GCA_900176635_00335; GCA_900176635_00337; GCA_900176635_00338; GCA_900176635_00339; GCA_900176635_00340; GCA_900176635_00341
AraC-like ligand binding domain, and Coiled coil: GCA_900176635_00329; GCA_900176635_00330; GCA_900176635_00331; GCA_900176635_00332; GCA_900176635_00333
Mixed, incl. Ribosome biogenesis, and Chromosome partition: GCA_900176635_00520; GCA_900176635_00628; GCA_900176635_00629; GCA_900176635_00630; GCA_900176635_00631; GCA_900176635_00632; GCA_900176635_00633; GCA_900176635_00634; GCA_900176635_00635; GCA_900176635_00636; GCA_900176635_00637; GCA_900176635_00640; GCA_900176635_00641; GCA_900176635_00642; GCA_900176635_00646; GCA_900176635_00648; GCA_900176635_00649; GCA_900176635_00650; GCA_900176635_00651; GCA_900176635_00652; GCA_900176635_00655; GCA_900176635_00906; GCA_900176635_01475; GCA_900176635_02475
Uncharacterized: GCA_900176635_00337; GCA_900176635_00338; GCA_900176635_00339; GCA_900176635_00340; GCA_900176635_00341
Barstar (barnase inhibitor): GCA_900176635_01994; GCA_900176635_01995; GCA_900176635_01996; GCA_900176635_01997; GCA_900176635_01998
Mixed, incl. Ribosomal small subunit biogenesis, and rRNA methyltransferase activity: GCA_900176635_00629; GCA_900176635_00630; GCA_900176635_00631; GCA_900176635_00632; GCA_900176635_00633; GCA_900176635_00634; GCA_900176635_00635; GCA_900176635_00636; GCA_900176635_00637; GCA_900176635_00640; GCA_900176635_00641; GCA_900176635_00642; GCA_900176635_01475
Mixed, incl. Signal: GCA_900176635_02491; GCA_900176635_02493; GCA_900176635_02494; GCA_900176635_02495; GCA_900176635_02496
Mostly uncharacterized, incl. Pfam phage integrase family: GCA_900176635_00995; GCA_900176635_00996; GCA_900176635_00997; GCA_900176635_00998; GCA_900176635_00999; GCA_900176635_01000; GCA_900176635_01001; GCA_900176635_01002; GCA_900176635_01003; GCA_900176635_01004
Uncharacterized: GCA_900176635_00997; GCA_900176635_00998; GCA_900176635_00999; GCA_900176635_01000; GCA_900176635_01001
Mixed, incl. rRNA methyltransferase activity, and Formyl transferase: GCA_900176635_00631; GCA_900176635_00632; GCA_900176635_00633; GCA_900176635_00634; GCA_900176635_00636; GCA_900176635_00637
Transmembrane: GCA_900176635_02454; GCA_900176635_02455; GCA_900176635_02456; GCA_900176635_02457; GCA_900176635_02458
Mixed, incl. Chromosome partition, and Chromosome condensation: GCA_900176635_00648; GCA_900176635_00649; GCA_900176635_00650; GCA_900176635_00651; GCA_900176635_00652; GCA_900176635_00906
